Gut microbiome atlas model msp_0465: Tryptophan metabolism
Organism: unclassified Opitutae (metagenomic species pangenome msp_0465)
4 reactions.
The model file names no subsystems; reactions are grouped by the subsystem or pathway that their identifiers have in BiGG, VMH, KEGG or MetaCyc, so a group may be only a fragment of its pathway.

reaction | equation | compartment | EC | gene rule | PMID
L-Tryotophan indole-lyase (deaminating) | H2O + L-Tryptophan → NH3 + Pyruvate + indol | cytosol | 4.1.99.1 | - | -
N-Formylanthranilate amidohydrolase | H2O + Formylanthranilate ⇌ Formate + H+ + Anthranilate | cytosol | 3.5.1.9 | - | -
N-Formyl-L-kynurenine amidohydrolase | H2O + N-Formylkynurenine ⇌ Formate + H+ + L-Kynurenine | cytosol | 3.5.1.9 | - | -
Aryl-formylamine amidohydrolase | H2O + 5-Hydroxy-N-formylkynurenine ⇌ Formate + H+ + 5-Hydroxykynurenine | cytosol | 3.5.1.9 | - | -